Organism: Gellertiella hungarica. Proteins placed by automatic annotation (unreviewed entries).

Sub-pathway: xanthine from guanine
Step 1 of 1: guanine deaminase (EC 3.5.4.3). Genes: GGR23_000468 (A0A7W6NJH7)
  guanine + H2O + H(+) = xanthine + NH4(+) [RHEA:14665]

Pathway: guanine degradation (purine metabolism) in Gellertiella hungarica.
